One subsystem of EMBL GEMs Gilvimarinus chinensis DSM 19667, a genome-scale metabolic model of Gilvimarinus chinensis DSM 19667: 24 reactions and 22 genes.
The model file names no subsystems; reactions are grouped by the subsystem or pathway that their identifiers have in BiGG, VMH, KEGG or MetaCyc, so a group may be only a fragment of its pathway.

reaction | equation | compartment | EC | gene rule | PMID
Adenylosuccinate synthase | L-Aspartate + GTP + IMP => N6-(1,2-Dicarboxyethyl)-AMP + GDP + 2 H+ + Phosphate | cytosol | 6.3.4.4 | WP_020209812.1 | -
Adenylsuccinate lyase | N6-(1,2-Dicarboxyethyl)-AMP <=> AMP + Fumarate | cytosol | 4.3.2.2 | WP_020209234.1 | -
Adenylosuccinate lyase | (S)-2-[5-Amino-1-(5-phospho-D-ribosyl)imidazole-4-carboxamido]succinate <=> 5-Amino-1-(5-Phospho-D-ribosyl)imidazole-4-carboxamide + Fumarate | cytosol | 4.3.2.2 | WP_020209234.1 | -
Phosphoribosylaminoimidazolecarboxamide formyltransferase | 10-Formyltetrahydrofolate + 5-Amino-1-(5-Phospho-D-ribosyl)imidazole-4-carboxamide <=> 5-Formamido-1-(5-phospho-D-ribosyl)imidazole-4-carboxamide + 5,6,7,8-Tetrahydrofolate | cytosol | 2.1.2.3 | WP_020210210.1 | -
IMP cyclohydrolase | H2O + IMP <=> 5-Formamido-1-(5-phospho-D-ribosyl)imidazole-4-carboxamide | cytosol | 3.5.4.10 | WP_020210210.1 | -
Phosphoribosylglycinamide formyltransferase | 10-Formyltetrahydrofolate + N1-(5-Phospho-D-ribosyl)glycinamide <=> N2-Formyl-N1-(5-phospho-D-ribosyl)glycinamide + H+ + 5,6,7,8-Tetrahydrofolate | cytosol | 2.1.2.2 | WP_020210551.1 | -
Phosphoribosylformylglycinamidine synthase | ATP + N2-Formyl-N1-(5-phospho-D-ribosyl)glycinamide + L-Glutamine + H2O => ADP + 2-(Formamido)-N1-(5-phospho-D-ribosyl)acetamidine + L-Glutamate + H+ + Phosphate | cytosol | 6.3.5.3 | WP_020210268.1 | -
Phosphoribosylaminoimidazole synthase | ATP + 2-(Formamido)-N1-(5-phospho-D-ribosyl)acetamidine => ADP + 5-amino-1-(5-phospho-D-ribosyl)imidazole + 2 H+ + Phosphate | cytosol | 6.3.3.1 | WP_020210550.1 | -
Phosphoribosylaminoimidazole carboxylase | 5-amino-1-(5-phospho-D-ribosyl)imidazole + ATP + Bicarbonate => 5-phosphoribosyl-5-carboxyaminoimidazole + ADP + H+ + Phosphate | cytosol | 6.3.4.18 | - | -
Phosphoribosylaminoimidazole carboxylase (mutase rxn) | 5-amino-1-(5-phospho-D-ribosyl)imidazole-4-carboxylate <=> 5-phosphoribosyl-5-carboxyaminoimidazole | cytosol | 5.4.99.18 | WP_020209559.1 | -
Aspartate carbamoyltransferase | L-Aspartate + Carbamoyl phosphate => N-Carbamoyl-L-aspartate + H+ + Phosphate | cytosol | 2.1.3.2 | WP_020210237.1 | -
Dihydroorotase | (S)-Dihydroorotate + H2O <=> N-Carbamoyl-L-aspartate + H+ | cytosol | 3.5.2.3 | WP_020209958.1 or WP_020210237.1 or WP_020210287.1 | -
CTP synthase (glutamine) | ATP + L-Glutamine + H2O + UTP => ADP + CTP + L-Glutamate + 2 H+ + Phosphate | cytosol | 6.3.4.2 | WP_020208487.1 | -
Dihydoorotic acid dehydrogenase (quinone8) | (S)-Dihydroorotate + Ubiquinone-8 => Orotate + Ubiquinol-8 | cytosol | - | WP_020209735.1 | -
Orotate phosphoribosyltransferase | Orotidine 5'-phosphate + Diphosphate <=> Orotate + 5-Phospho-alpha-D-ribose 1-diphosphate | cytosol | 2.4.2.10 | WP_020210636.1 | -
Glutamine phosphoribosyldiphosphate amidotransferase | L-Glutamine + H2O + 5-Phospho-alpha-D-ribose 1-diphosphate => L-Glutamate + Diphosphate + 5-Phospho-beta-D-ribosylamine | cytosol | 2.4.2.14 | WP_020210430.1 | -
Phosphoribosylglycinamide synthase | ATP + Glycine + 5-Phospho-beta-D-ribosylamine <=> ADP + N1-(5-Phospho-D-ribosyl)glycinamide + H+ + Phosphate | cytosol | 6.3.4.13 | WP_020210209.1 | -
Dihydroorotic acid (menaquinone-8) | (S)-Dihydroorotate + Menaquinone 8 => Menaquinol 8 + Orotate | cytosol | - | WP_020209735.1 | -
Dihydoorotic acid dehydrogenase  irreversible | (S)-Dihydroorotate + O2 => Hydrogen peroxide + Orotate | cytosol | 1.3.99.11 | WP_020209735.1 | -
IMP dehydrogenase | H2O + IMP + NAD+ => H+ + NADH + Xanthosine 5'-phosphate | cytosol | 1.1.1.205 | WP_020210423.1 or WP_026286957.1 | -
GMP synthase | ATP + Ammonium + Xanthosine 5'-phosphate => AMP + GMP + 2 H+ + Diphosphate | cytosol | 6.3.5.2 | WP_020209802.1 | -
GMP synthase | ATP + L-Glutamine + H2O + Xanthosine 5'-phosphate => AMP + L-Glutamate + GMP + 2 H+ + Diphosphate | cytosol | 6.3.5.2 | WP_020207801.1 or WP_020209413.1 or WP_020209802.1 | -
Orotidine-5'-phosphate decarboxylase | H+ + Orotidine 5'-phosphate => CO2 + UMP | cytosol | 4.1.1.23 | WP_020209507.1 | -
Phosphoribosylaminoimidazolesuccinocarboxamide synthase | 5-amino-1-(5-phospho-D-ribosyl)imidazole-4-carboxylate + L-Aspartate + ATP => (S)-2-[5-Amino-1-(5-phospho-D-ribosyl)imidazole-4-carboxamido]succinate + ADP + H+ + Phosphate | cytosol | 6.3.2.6 | WP_020210521.1 | -

Genes: WP_020209234.1, WP_020209812.1, WP_020210210.1, WP_020209559.1, WP_020210237.1, WP_020208487.1, WP_020209735.1, WP_020209958.1, WP_020210287.1, WP_020210551.1, WP_020210430.1, WP_020209802.1, WP_020207801.1, WP_020209413.1, WP_020210423.1, WP_026286957.1, WP_020209507.1, WP_020210636.1, WP_020210209.1, WP_020210550.1, WP_020210521.1, WP_020210268.1

Subsystem: Purine and Pyrimidine Biosynthesis